Pathway: Phosphotransferase system (PTS) - Mycoplasmopsis edwardii
KEGG pathway medw02060
Organism: Mycoplasmopsis edwardii (Prokaryotes > Bacteria > Mycoplasmatota > Mycoplasmopsis)
Projected from a reference pathway through KEGG orthologs, so not all of it need apply to this organism.
Class: Environmental Information Processing > Membrane transport

The phosphoenolpyruvate (PEP)-dependent phosphotransferase system (PTS) is a major mechanism used by bacteria for uptake of carbohydrates, particularly hexoses, hexitols, and disaccharides, where the source of energy is from PEP. The PTS consists of two general components, enzyme I (EI) and histidine phosphocarrier protein (HPr), and of membrane-bound sugar specific permeases (enzymes II). Each enzyme II (EII) complex consists of one or two hydrophobic integral membrane domains (domains C and D) and two hydrophilic domains (domains A and B). EII complexes may exist as distinct proteins or as a single multidomain protein. The PTS catalyzes the uptake of carbohydrates and their conversion into their respective phosphoesters during transport. There are four successive phosphoryl transfers in the PTS. Initial autophosphorylation of EI, using PEP as a substrate, is followed by transfer of the phosphoryl group from EI to HPr. EIIA catalyzes the self-phosphoryl transfer from HPr after which the phosphoryl group is transferred to histidine or cysteine residues of EIIB. The sugar is transported through the membrane-bound EIIC and is phosphorylated by the appropriate sugar-specific EIIB.

[Interactions and regulation (reference wiring, genes placed by orthology)]
  ptsI_3 activates MCYN0501 by phosphorylation.
  MCYN0501 activates MCYN0738/MCYN0757/bglP and glcB/ptsG_3 by phosphorylation.
  MCYN0738/MCYN0757/bglP is linked to D-Glucose 6-phosphate (relation type not given).
  glcB/ptsG_3 is linked to N-Acetyl-D-glucosamine 6-phosphate (relation type not given).
  MCYN0738/MCYN0757/bglP is linked to Maltose 6'-phosphate/D-Glucose 6-phosphate (relation type not given).
  MCYN0738/MCYN0757/bglP is linked to Arbutin 6-phosphate/Salicin 6-phosphate/6-Phospho-beta-D-glucosyl-(1,4)-D-glucose (relation type not given).
  MCYN0738/MCYN0757/bglP is linked to N-Acetylmuramic acid 6-phosphate (relation type not given).
  MCYN0738/MCYN0757/bglP is linked to alpha,alpha'-Trehalose 6-phosphate (relation type not given).
  ptsI_3 activates ptsI_2/MCYN0501 by phosphorylation.
  D-Glucose is linked to MCYN0738/MCYN0757/bglP (relation type not given).
  N-Acetyl-D-glucosamine is linked to glcB/ptsG_3 (relation type not given).
  Maltose/D-Glucose is linked to MCYN0738/MCYN0757/bglP (relation type not given).
  Arbutin/Salicin/Cellobiose is linked to MCYN0738/MCYN0757/bglP (relation type not given).
  alpha,alpha-Trehalose is linked to MCYN0738/MCYN0757/bglP (relation type not given).
  N-Acetylmuramate is linked to MCYN0738/MCYN0757/bglP (relation type not given).

[Genes]
  ptsI_3 (NCTC10132_00320): Phosphoenolpyruvate-protein phosphotransferase [K08483; EC 2.7.3.9]
  MCYN0501 (NCTC10132_00703): Phosphocarrier, HPr family [K02784]
  MCYN0738 (NCTC10132_00137): PTS system, glucose-specific IIABC component [K02777; EC 2.7.1.-]
  MCYN0757 (NCTC10132_00181): Phosphotransferase system, EIIB [K02777; EC 2.7.1.-]
  bglP (NCTC10132_01112): pts system enzyme IIA component [K02777; EC 2.7.1.-]
  glcB (NCTC10132_00463): EIICBA-Glc 2 [K02804; EC 2.7.1.193]
  ptsG_3 (NCTC10132_01116): EIICBA-Glc [K02804; EC 2.7.1.193]
  ptsI_2 (NCTC10132_00319): Phosphoenolpyruvate-protein phosphotransferase [K23993; EC 2.7.3.9, 2.7.1.202]
